Isoleucine, leucine, valine biosynthesis in Breoghania L-A4

Genome GCF_003432385.1 (Alphaproteobacteria); 9 of 11 orthologous groups present.

- IlvA, Threonine deaminase (COG1171; EC 4.3.1.19): D1F64_RS09500 (WP_117412247.1, 408 aa), D1F64_RS10795 (WP_117412453.1, 330 aa), D1F64_RS15975 (WP_117413236.1, 325 aa), D1F64_RS21945 (WP_117414163.1, 406 aa)
- IlvB, Acetolactate synthase large subunit (COG0028; EC 2.2.1.6): D1F64_RS03890 (WP_117411349.1, 541 aa), D1F64_RS04035 (WP_205470757.1, 555 aa), D1F64_RS06015 (WP_117411682.1, 552 aa), D1F64_RS12795 (WP_117412755.1, 549 aa), D1F64_RS14500 (WP_117413002.1, 578 aa), D1F64_RS16200 (WP_117413270.1, 588 aa), D1F64_RS18815 (WP_117413665.1, 570 aa)
- IlvH, Acetolactate synthase small subunit (COG0440; EC 2.2.1.6): D1F64_RS16205 (WP_117413271.1, 190 aa)
- IlvC, Ketol-acid reductoisomerase (COG0059; EC 1.1.1.86): D1F64_RS16250 (WP_117413277.1, 339 aa)
- IlvD, Dihydroxyacid dehydratase (COG0129; EC 4.2.1.9): D1F64_RS02290 (WP_117411099.1, 615 aa), D1F64_RS17745 (WP_117413498.1, 575 aa)
- LeuC, 3-isopropylmalate dehydratase large subunit (COG0065; EC 4.2.1.33): D1F64_RS00285 (WP_117410775.1, 470 aa), D1F64_RS10850 (WP_117412462.1, 429 aa)
- LeuD, 3-isopropylmalate dehydratase small subunit (COG0066; EC 4.2.1.33): D1F64_RS10855 (WP_117412463.1, 168 aa), D1F64_RS22555 (WP_117414246.1, 201 aa)
- IlvE, Branched-chain amino acid aminotransferase (COG0115; EC 2.6.1.42): D1F64_RS02805 (WP_205470629.1, 599 aa), D1F64_RS07360 (WP_117411900.1, 285 aa), D1F64_RS12835 (WP_117412763.1, 287 aa), D1F64_RS17280 (WP_117413426.1, 300 aa), D1F64_RS19180 (WP_117413732.1, 318 aa)
- AspB, Alanine aminotransferase (COG0436; EC 2.6.1.2): D1F64_RS09715 (WP_205470716.1, 383 aa), D1F64_RS14130 (WP_117412948.1, 405 aa), D1F64_RS20235 (WP_117413896.1, 393 aa), D1F64_RS21180 (WP_117414767.1, 400 aa), D1F64_RS22945 (WP_117414308.1, 417 aa)
Not found in this genome: LeuA (COG0119), TyrB (COG1448)
